Pathway: alpha-Linolenic acid metabolism - Yersinia aldovae
KEGG pathway yal00592
Organism: Yersinia aldovae (Prokaryotes > Bacteria > Enterobacteria > Yersinia)
The steps and any description are KEGG's general ones. This genome's genes are matched to them by orthology.
Class: Metabolism > Lipid metabolism

[Reactions]
  3-Oxo-OPC8-CoA => OPC6-CoA. OPC6-CoA + Acetyl-CoA <=> CoA + 3-Oxo-OPC8-CoA (R07891, EC 2.3.1.16). Catalysed by acetyl-CoA acyltransferase: fadI (AT01_1239), fadA (AT01_2203).
  3-Oxo-OPC6-CoA => OPC4-CoA. OPC4-CoA + Acetyl-CoA <=> CoA + 3-Oxo-OPC6-CoA (R07895, EC 2.3.1.16). Catalysed by acetyl-CoA acyltransferase: fadI, fadA.
  3-Oxo-OPC4-CoA => (+)-7-Isojasmonic acid CoA. (+)-7-Isojasmonic acid CoA + Acetyl-CoA <=> CoA + 3-Oxo-OPC4-CoA (R07899, EC 2.3.1.16). Catalysed by acetyl-CoA acyltransferase: fadI, fadA.
  Phosphatidylcholine => (9Z,12Z,15Z)-Octadecatrienoic acid. Phosphatidylcholine + H2O <=> 1-Acyl-sn-glycero-3-phosphocholine + (9Z,12Z,15Z)-Octadecatrienoic acid (R07859, EC 3.1.1.4). Catalysed by phospholipase A1/A2: pldA (AT01_2266).
  Phosphatidylcholine => (9Z,12Z,15Z)-Octadecatrienoic acid. Phosphatidylcholine + H2O <=> 2-Acyl-sn-glycero-3-phosphocholine + (9Z,12Z,15Z)-Octadecatrienoic acid (R07860, EC 3.1.1.32). Catalysed by phospholipase A1/A2: pldA.

[Compounds on the reference map, across all species]
Phosphatidylcholine; (9S,13S,15Z)-12-Oxophyto-10,15-dienoate; (9Z,15Z)-(13S)-12,13-Epoxyoctadeca-9,11,15-trienoic acid; (9S,13S,15Z)-12-Oxo-10,11-dihydrophyto-15-enoate; 13(S)-HPOT; (9Z,12Z,15Z)-Octadecatrienoic acid; (-)-Jasmonic acid; 3-Hexenol; Methyl jasmonate; Stearidonic acid; Traumatic acid; Traumatin; 3-Hexenal; 12-Oxo-9(Z)-dodecenoic acid; 13(S)-HOT; (+)-7-Isojasmonic acid; (+)-7-Isomethyljasmonate; Etherolenic acid; Colnelenic acid; 9(S)-HPOT; 9-Oxononanoic acid; 3,6-Nonadienal; 9,10-EOT; 10-OPDA; 9(S)-HOT; OPC8-CoA; trans-2-Enoyl-OPC8-CoA; 3-Oxo-OPC8-CoA; OPC6-CoA; trans-2-Enoyl-OPC6-CoA; 3-Oxo-OPC6-CoA; OPC4-CoA; trans-2-Enoyl-OPC4-CoA; 3-Oxo-OPC4-CoA; (+)-7-Isojasmonic acid CoA; 2(R)-HPOT; 2(R)-HOT; Heptadecatrienal; Norlinolenic acid; Volicitin; 17-Hydroxylinolenic acid; (3Z)-Hex-3-en-1-yl acetate; 9-Hydroxy-12-oxo-10(E),15(Z)-octadecadienoic acid; 9-Hydroxy-12-oxo-15(Z)-octadecenoic acid
